MapMan bin: Photosynthesis > photophosphorylation > photosystem I > assembly and maintenance > assembly factor (PYG7)
Species: Spirodela polyrhiza
Database: MapMan bin assignment (MapMan store resource 545)
Identifier: 1.1.4.3.5
Parent bin: Photosynthesis > photophosphorylation > photosystem I > assembly and maintenance

Genes assigned to this bin (1):
- spipo3g0007000
